Polycomb repressive complex - Scleropages formosus (Asian bonytongue)
KEGG pathway sfm03083
Organism: Scleropages formosus (Asian bonytongue) (Eukaryotes > Animals > Fishes > other Teleostei)
Derived from the reference map by orthology, which does not show that the pathway is active here.
Class: Genetic Information Processing > Chromosome

## Genes
- 108929701: S-phase kinase-associated protein 1-like isoform X1 [K03094]
- skp1 (108934210): S-phase kinase-associated protein 1 [K03094]
- 108927380: casein kinase II subunit beta [K03115]
- csnk2b (108935612): casein kinase II subunit beta [K03115]
- max (108919347): protein max [K04453]
- ep300b (108926053): histone acetyltransferase p300-like isoform X1 [K04498; EC 2.3.1.48]
- crebbpb (108928855): CREB-binding protein isoform X1 [K04498; EC 2.3.1.48]
- 108930203: CREB-binding protein-like isoform X1 [K04498; EC 2.3.1.48]
- ep300a (108939897): histone acetyltransferase p300 isoform X1 [K04498; EC 2.3.1.48]
- 108931954: transcription factor Dp-1 isoform X1 [K04683]
- tfdp1b (108938667): transcription factor Dp-1 [K04683]
- hdac2 (108929090): histone deacetylase 2 isoform X1 [K06067; EC 3.5.1.98]
- hdac1 (108938855): probable histone deacetylase 1-B [K06067; EC 3.5.1.98]
- 108920981: ubiquitin-conjugating enzyme E2 D2-like [K06689; EC 2.3.2.23]
- ube2d2 (108923184): ubiquitin-conjugating enzyme E2 D2 [K06689; EC 2.3.2.23]
- 108923605: ubiquitin-conjugating enzyme E2 6-like isoform X1 [K06689; EC 2.3.2.23]
- ube2d4 (108929513): ubiquitin-conjugating enzyme E2 D4 isoform X1 [K06689; EC 2.3.2.23]
- ube2d2l (108930918): ubiquitin-conjugating enzyme E2 D2-like [K06689; EC 2.3.2.23]
- 108932676: ubiquitin-conjugating enzyme E2 D4-like isoform X1 [K06689; EC 2.3.2.23]
- 108934428: ubiquitin-conjugating enzyme E2 D2 [K06689; EC 2.3.2.23]
- ube2d1b (108939552): ubiquitin-conjugating enzyme E2 D4-like [K06689; EC 2.3.2.23]
- bap1 (108931967): ubiquitin carboxyl-terminal hydrolase BAP1 [K08588; EC 3.4.19.12]
- yy1a (108941508): transcriptional repressor protein YY1 [K09201]
- e2f6 (108929361): transcription factor E2FA-like isoform X1 [K09390]
- foxk1 (108922506): forkhead box protein K1-like [K09404]
- 108927216: forkhead box protein K1 isoform X1 [K09404]
- foxk2b (108940065): forkhead box protein K2 [K09404]
- ogt.1 (108925435): UDP-N-acetylglucosamine--peptide N-acetylglucosaminyltransferase 110 kDa subunit isoform X1 [K09667; EC 2.4.1.255]
- 108934387: UDP-N-acetylglucosamine--peptide N-acetylglucosaminyltransferase 110 kDa subunit-like isoform X1 [K09667; EC 2.4.1.255]
- kdm2ba (108921847): lysine-specific demethylase 2B isoform X1 [K10276; EC 1.14.11.27]
- kdm2aa (108925897): lysine-specific demethylase 2A-like isoform X4 [K10276; EC 1.14.11.27]
- kdm2bb (108935024): lysine-specific demethylase 2B-like isoform X1 [K10276; EC 1.14.11.27]
- kdm2ab (108935906): lysine-specific demethylase 2A-like [K10276; EC 1.14.11.27]
- rnf2 (108935554): E3 ubiquitin-protein ligase RING2 [K10695; EC 2.3.2.27]
- ring1 (108935613): E3 ubiquitin-protein ligase RING1 [K10695; EC 2.3.2.27]
- 108931282: histone-binding protein RBBP4-like isoform X1 [K10752]
- rbbp7 (108933239): histone-binding protein RBBP7 isoform X1 [K10752]
- rbbp4 (108938927): histone-binding protein RBBP4 isoform X1 [K10752]
- 108919665: histone-lysine N-methyltransferase EZH2 isoform X1 [K11430; EC 2.1.1.356]
- 108935505: histone-lysine N-methyltransferase EZH2-like [K11430; EC 2.1.1.356]
- cbx2 (108932946): chromobox protein homolog 2-like [K11451]
- 108937346: E3 SUMO-protein ligase CBX4-like [K11452; EC 2.3.2.-]
- cbx4 (108939836): E3 SUMO-protein ligase CBX4 [K11452; EC 2.3.2.-]
- 108938841: chromobox protein 6 [K11453]
- cbx7b (108939814): chromobox protein homolog 7 [K11454]
- 108936948: chromobox protein homolog 8-like [K11455]
- cbx8b (108939914): chromobox protein homolog 8 [K11455]
- phc1 (108924352): polyhomeotic-like protein 1 [K11456]
- phc2b (108918260): polyhomeotic-like protein 2 isoform X1 [K11457]
- phc2a (108933503): polyhomeotic-like protein 2 isoform X3 [K11457]
- 108927744: polyhomeotic-like protein 3 isoform X1 [K11458]
- 108935256: polyhomeotic-like protein 3 isoform X1 [K11458]
- 108927998: polycomb complex protein BMI-1-like [K11459]
- 108940586: polycomb complex protein BMI-1-like [K11459]
- scmh1 (108918123): polycomb protein SCMH1 isoform X1 [K11461]
- eed (108931958): polycomb protein EED isoform X1 [K11462]
- 108937453: polycomb protein SUZ12-like isoform X1 [K11463]
- suz12b (108940108): polycomb protein suz12-B-like isoform X1 [K11463]
- 108920596: sex comb on midleg-like protein 2 isoform X1 [K11465]
- scml2 (108933173): sex comb on midleg-like protein 2 isoform X4 [K11465]
- phf1 (108926780): PHD finger protein 1-like isoform X1 [K11467]
- 108930354: PHD finger protein 1-like [K11467]
- yaf2 (108931607): YY1-associated factor 2 [K11468]
- 108942347: YY1-associated factor 2-like isoform X1 [K11468]
- rybpb (108923351): RING1 and YY1-binding protein B-like [K11469]
- 108939484: RING1 and YY1-binding protein B [K11469]
- pcgf6 (108933577): polycomb group RING finger protein 6 isoform X1 [K11470]
- asxl1 (108926442): putative Polycomb group protein ASXL1 isoform X1 [K11471]
- asxl2 (108929306): putative Polycomb group protein ASXL2 isoform X3 [K11471]
- jarid2b (108919255): protein Jumonji [K11478]
- jarid2a (108940663): protein Jumonji-like isoform X1 [K11478]
- aurkb (108928590): aurora kinase B-like [K11479; EC 2.7.11.1]
- mtf2 (108921695): metal-response element-binding transcription factor 2 isoform X1 [K11485]
- phf19 (108938401): PHD finger protein 19 [K11486]
- 108918875: polycomb group RING finger protein 1-like [K11487]
- pcgf1 (108930897): polycomb group RING finger protein 1 [K11487]
- pcgf3 (108938710): polycomb group RING finger protein 3 isoform X1 [K11488]
- pcgf5b (108939673): polycomb group RING finger protein 5 [K11489]
- cbx3b (108927377): chromobox protein homolog 3-like [K11586]
- 108933440: chromobox protein homolog 3-like [K11586]
- dcaf7 (108919054): DDB1- and CUL4-associated factor 7 [K11805]
- 108922537: DDB1- and CUL4-associated factor 7 [K11805]
- usp7 (108937431): ubiquitin carboxyl-terminal hydrolase 7 isoform X3 [K11838; EC 3.4.19.12]
- usp45 (108937409): ubiquitin carboxyl-terminal hydrolase 45 [K11844; EC 3.4.19.12]
- usp16 (108941012): ubiquitin carboxyl-terminal hydrolase 16 [K11844; EC 3.4.19.12]
- tex10 (108940555): pre-rRNA-processing protein IPI1 [K14827]
- 108927192: WD repeat-containing protein 5 [K14963]
- wdr5 (108938379): WD repeat-containing protein 5 [K14963]
- hcfc1a (108918503): host cell factor 1-like isoform X1 [K14966]
- hcfc1b (108934838): host cell factor 1-like isoform X1 [K14966]
- 108928200: histone-lysine N-methyltransferase EZH1-like [K17451; EC 2.1.1.356]
- 108941744: histone-lysine N-methyltransferase EZH1-like [K17451; EC 2.1.1.356]
- aebp2 (108918696): zinc finger protein AEBP2-like [K17452]
- 108931663: zinc finger protein AEBP2-like [K17452]
- auts2a (108936221): autism susceptibility gene 2 protein isoform X1 [K23214]
- 108920538: BCL-6 corepressor-like isoform X1 [K23215]
- bcor (108933117): BCL-6 corepressor isoform X1 [K23215]
- mbd5 (108924291): methyl-CpG-binding domain protein 5-like isoform X1 [K23219]
- 108930852: methyl-CpG-binding domain protein 5-like isoform X1 [K23219]
- mgaa (108941476): MAX gene-associated protein isoform X1 [K23399]
- bcorl1 (108922938): BCL-6 corepressor-like protein 1 isoform X1 [K26199]
- 108933130: autism susceptibility gene 2 protein-like isoform X1 [K26254]
- fbrsl1 (108940309): fibrosin-1-like protein isoform X1 [K26254]
- lcor (114910173): LOW QUALITY PROTEIN: ligand-dependent corepressor [K26260]
- sfmbt2 (108931604): scm-like with four MBT domains protein 2 isoform X1 [K26269]
- sfmbt1 (108936978): scm-like with four MBT domains protein 1 [K26269]
- mbd6 (108928402): methyl-CpG-binding domain protein 6-like isoform X2 [K26585]
